MapMan bin: RNA processing > pre-mRNA splicing > U2-type-intron-specific major spliceosome > U2 small nuclear ribonucleoprotein particle (snRNP) > splicing factor 3A complex > component SF3A1
Species: Hordeum vulgare
Database: MapMan bin assignment (PLAZA 5.0)
Identifier: 16.2.1.2.3.1
Parent bin: RNA processing > pre-mRNA splicing > U2-type-intron-specific major spliceosome > U2 small nuclear ribonucleoprotein particle (snRNP) > splicing factor 3A complex

Genes assigned to this bin (1):
- Horvu_MOREX_3H01G678000
